Siroheme biosynthesis in Clostridium fungisolvens

Class: Porphyrin-containing compound metabolism. Proteins placed by automatic annotation (unreviewed entries).

Other members. Genes: bsdtw1_01003 (A0A6V8SCZ8)
